Coenzyme A biosynthesis in Bacteroides oleiciplenus YIT 12058

Class: Cofactor biosynthesis. Proteins placed by automatic annotation (unreviewed entries).

Sub-pathway: CoA from (R)-pantothenate
Step 1 of 5: pantothenate kinase (EC 2.7.1.33). Genes: coaX (HMPREF9447_01321, K9EKX3)
  (R)-pantothenate + ATP = (R)-4'-phosphopantothenate + ADP + H(+) [RHEA:16373]
Step 3 of 5: phosphopantothenoylcysteine decarboxylase (EC 4.1.1.36); phosphopantothenate--cysteine ligase (CTP) (EC 6.3.2.5). Genes: coaBC (HMPREF9447_04766, K9EFV4)
  N-[(R)-4-phosphopantothenoyl]-L-cysteine + H(+) = (R)-4'-phosphopantetheine + CO2 [RHEA:16793]
  (R)-4'-phosphopantothenate + L-cysteine + CTP = N-[(R)-4-phosphopantothenoyl]-L-cysteine + CMP + diphosphate + H(+) [RHEA:19397]
Step 4 of 5: pantetheine-phosphate adenylyltransferase (EC 2.7.7.3). Genes: coaD (HMPREF9447_02628, K9E043)
  (R)-4'-phosphopantetheine + ATP + H(+) = 3'-dephospho-CoA + diphosphate [RHEA:19801]
Step 5 of 5: dephospho-CoA kinase (EC 2.7.1.24). Genes: coaE (HMPREF9447_01187, K9E7F8)
  3'-dephospho-CoA + ATP = ADP + CoA + H(+) [RHEA:18245]
